A KEGG organism pathway
Organism: Corynebacterium epidermidicanis (Prokaryotes > Bacteria > Actinomycetota > Corynebacterium)
Genes are placed on KEGG's reference pathway by orthology. The organism may not use every step.

[Reactions]
- L-Alanine <=> D-Alanine (R00401, EC 5.1.1.1). Catalysed by alanine racemase: alr (CEPID_02375).
- D-Alanine => D-Alanyl-D-alanine. ATP + 2 D-Alanine <=> ADP + Orthophosphate + D-Alanyl-D-alanine (R01150, EC 6.3.2.4). Catalysed by D-alanine-D-alanine ligase: ddl (CEPID_05565).
- D-Glutamate => UDP-N-acetylmuramoyl-L-alanyl-D-glutamate. ATP + UDP-N-acetylmuramoyl-L-alanine + D-Glutamate <=> ADP + Orthophosphate + UDP-N-acetylmuramoyl-L-alanyl-D-glutamate (R02783, EC 6.3.2.9). Catalysed by UDP-N-acetylmuramoylalanine--D-glutamate ligase: murD (CEPID_08365).
- L-Glutamate <=> D-Glutamate (R00260, EC 5.1.1.3). Catalysed by glutamate racemase: murI (CEPID_10065).
- D-Phenylalanine => Phenylpyruvate. D-Phenylalanine + H2O + Quinone <=> Phenylpyruvate + Ammonia + Hydroquinone (R01374, EC 1.4.5.1). Catalysed by D-amino-acid dehydrogenase: CEPID_05510.
- meso-2,6-Diaminoheptanedioate => L-Lysine. meso-2,6-Diaminoheptanedioate <=> L-Lysine + CO2 (R00451, EC 4.1.1.20). Catalysed by diaminopimelate decarboxylase: CEPID_00040, CEPID_04990.

The pathway described above: D-Amino acid metabolism - Corynebacterium epidermidicanis
KEGG pathway cei00470
Class: Metabolism > Metabolism of other amino acids
